7-cyano-7-deazaguanine biosynthesis in Thiocapsa roseopersicina

Class: Purine metabolism. Proteins placed by automatic annotation (unreviewed entries).

Member: 6-carboxytetrahydropterin synthase (EC 4.1.2.50). Genes: SAMN05421783_103138 (A0A1H2SV65), SAMN05421783_12919 (A0A1H3C1Q2), SAMN05421783_13121 (A0A1H3C7Q8)
  7,8-dihydroneopterin 3'-triphosphate + H2O = 6-carboxy-5,6,7,8-tetrahydropterin + triphosphate + acetaldehyde + 2 H(+) [RHEA:27966]
Member: 7-carboxy-7-deazaguanine synthase (EC 4.3.99.3). Genes: queE (SAMN05421783_103139, A0A1H2STH4)
  6-carboxy-5,6,7,8-tetrahydropterin + H(+) = 7-carboxy-7-carbaguanine + NH4(+) [RHEA:27974]
Member: 7-cyano-7-deazaguanine synthase (EC 6.3.4.20). Genes: queC (SAMN05421783_103137, A0A1H2SV43)
  7-carboxy-7-carbaguanine + NH4(+) + 2 ATP = 7-cyano-7-carbaguanine + 2 AMP + 2 diphosphate + 2 H(+) [RHEA:27982]
